AMP biosynthesis via salvage pathway in Kytococcus aerolatus

Class: Purine metabolism. Proteins placed by automatic annotation (unreviewed entries).

Sub-pathway: AMP from ADP
Step 1 of 1: adenylate kinase (EC 2.7.4.3). Genes: adk (SAMN05445756_0753, A0A212T9K0)
  AMP + ATP = 2 ADP [RHEA:12973]

Sub-pathway: AMP from adenine
Step 1 of 1: adenine phosphoribosyltransferase (EC 2.4.2.7). Genes: apt (SAMN05445756_0248, A0A212T372)
  AMP + diphosphate = 5-phospho-alpha-D-ribose 1-diphosphate + adenine [RHEA:16609]
